Target: Ddias
Organism: Rattus norvegicus (translated from human by orthology)
Evidence: text mining, prediction, high-throughput screens or automatic expansion of pathway diagrams; not curated as such by hand
Identifier: B2GV00

Text-mined or predicted regulation:
E2f4 regulates transcription of Ddias [ENCODE-proximal, HTRIdb, ReMap, DoRothEA confidence D; PMID 17531812]
Transcription factors without a cited paper, each regulates transcription of Ddias: A0A8I5ZMQ8, Egr1, Ets1, Fos, Gata2, Hnf4a [PAZAR, DoRothEA confidence D]; Ep300 [ENCODE-proximal]